Organism: Thermospira aquatica F1F22, genome GCF_023525255.1 (Spirochaetota); 7 of 12 orthologous groups of one pathway present.

- ribA, GTP cyclohydrolase II (COG0807; EC 3.5.4.25): KDW03_RS06270 (WP_271434239.1, 410 aa)
  GTP + 4 H2O = 2,5-diamino-6-hydroxy-4-(5-phosphoribosylamino)-pyrimidine + formate + 2 phosphate + 3 H(+)
- RibD1, Diaminohydroxyphosphoribosylaminopyrimidine deaminase (COG0117; EC 3.5.4.26): KDW03_RS08100 (WP_271434578.1, 379 aa)
  2,5-diamino-6-hydroxy-4-(5-phosphoribosylamino)-pyrimidine + H2O + H(+) = 5-amino-6-(5-phospho-D-ribosylamino)uracil + NH4(+)
- RibD2, 5-amino-6-(5-phosphoribosylamino)uracil reductase (COG1985; EC 1.1.1.193): KDW03_RS08100 (WP_271434578.1, 379 aa)
  5-amino-6-(5-phospho-D-ribitylamino)uracil + NADP(+) = 5-amino-6-(5-phospho-D-ribosylamino)uracil + NADPH + H(+)
- RibB, 3,4-dihydroxy-2-butanone 4-phosphate synthase (COG0108; EC 4.1.99.12): KDW03_RS06270 (WP_271434239.1, 410 aa)
  D-ribulose 5-phosphate = (2S)-2-hydroxy-3-oxobutyl phosphate + formate + H(+)
- RibE, 6,7-dimethyl-8-ribityllumazine synthase (COG0054; EC 2.5.1.78): KDW03_RS01525 (WP_271435642.1, 157 aa)
  (2S)-2-hydroxy-3-oxobutyl phosphate + 5-amino-6-(D-ribitylamino)uracil = 6,7-dimethyl-8-(1-D-ribityl)lumazine + phosphate + 2 H2O + H(+)
- RibC, Riboflavin synthase (COG0307; EC 2.5.1.9): KDW03_RS08880 (WP_271434727.1, 211 aa)
  2 6,7-dimethyl-8-(1-D-ribityl)lumazine + H(+) = 5-amino-6-(D-ribitylamino)uracil + riboflavin
- RibF1, FAD synthase (COG0196; EC 2.7.7.2): KDW03_RS12060 (WP_271435323.1, 316 aa)
  FMN + ATP + H(+) = FAD + diphosphate
Not found in this genome: gch3 (COG2429), ArfB (COG1402), RibCA (COG1731), RifK (COG1339), RibL (COG0615)

Pathway or system: Riboflavin/FAD biosynthesis.
